1071947.4 (emmamglass/ProbioticsAndWomensHealth): Arginine and proline metabolism
Organism: Pasteurella oralis
26 reactions and 23 genes.
The model file names no subsystems; reactions are grouped by the subsystem or pathway that their identifiers have in BiGG, VMH, KEGG or MetaCyc, so a group may be only a fragment of its pathway.
Gene identifiers with a prefix, such as vsh:BSZ05_00395, appear to be sequence matches in KEGG and can belong to other species.

reaction | equation | compartment | EC | gene rule | PMID
rxn15948_c: Carboxynorspermidine:Nadp+ Oxidoreductase | L-Aspartate4-semialdehyde + 1,3-Propanediamine + NADPH + H+ ⇌ (2S)-2-amino-4-[(3-aminopropyl)amino]butanoate + H2O + NADP | cytosol | 1.5.1.-, 1.5.1.43 | vsh:BSZ05_00395 | -
rxn15950_c: carboxynorspermidine carboxy-lyase (norspermidine-forming) | H+ + (2S)-2-amino-4-[(3-aminopropyl)amino]butanoate → Bis(3-aminopropyl)amine + CO2 | cytosol | 4.1.1.-, 4.1.1.96 | pdag:4362423_00506 | -
rxn30089_c: 2-N-acetyl-L-ornithine:2-oxoglutarate 5-aminotransferase | N-Acetylornithine + 2-Oxoglutarate ⇌ 2-Acetamido-5-oxopentanoate + L-Glutamate | cytosol | 2.6.1.11 | pmv:PMCN06_0363 | -
rxn38123_c: ATP-L-glutamate 5-phosphotransferase | ATP + L-Glutamate ⇌ L-Glutamyl 5-phosphate + ADP | cytosol | 2.7.2.11 | pmv:PMCN06_1475 | -
rxn34567_c: Glutamate-5-Semialdehyde Dehydrogenase, Glyoxysome | NADPH + H+ + L-Glutamyl 5-phosphate → L-Glutamate5-semialdehyde + NADP + Phosphate | cytosol | 1.2.1.41 | mboi:DQF64_00645 or pmu:PM0936 | -
rxn33610_c: Amino-Acid N-Acetyltransferase | Acetyl-CoA + L-Glutamate → CoA + H+ + N-Acetyl-L-glutamate | cytosol | 2.3.1.1 | pmv:PMCN06_0901 | -
rxn30332_c: ACETYLGLUTKIN-RXN | N-Acetyl-L-glutamate + ATP ⇌ n-acetylglutamyl-phosphate + ADP | cytosol | 2.7.2.8 | pdag:4362423_00182 | -
rxn30339_c: N-Acetyl-G-Glutamyl-Phosphate Reductase, Irreversible, Mitochondrial | NADPH + H+ + n-acetylglutamyl-phosphate ⇌ NADP + Phosphate + 2-Acetamido-5-oxopentanoate | cytosol | 1.2.1.38 | avt:NCTC3438_00932 | -
rxn05128_c: 4-(Glutamylamino)butanoate amidohydrolase | gamma-Glutamyl-GABA + H2O ⇌ GABA + L-Glutamate | cytosol | 3.5.1.94 | epe:CI789_04200 | -
rxn32253_c: L-erythro-4-Hydroxyglutamate:2-oxoglutarate aminotransferase | (2S,4R)-2-amino-4-hydroxypentanedioate + 2-Oxoglutarate ⇌ (2R)-2-hydroxy-4-oxopentanedioate + L-Glutamate | cytosol | 2.6.1.1, 2.6.1.23 | pmu:PM0621 | -
rxn38909_c: 1-pyrroline-5-carboxylate reductase | L-Proline + NADP ⇌ 1-Pyrroline-5-carboxylate + NADPH + 2 H+ | cytosol | 1.5.1.2 | pdag:4362423_00391 or aka:TKWG_11425 | -
rxn38910_c: 1-pyrroline-5-carboxylate reductase | NAD + L-Proline ⇌ NADH + 2 H+ + 1-Pyrroline-5-carboxylate | cytosol | 1.5.1.2 | pdag:4362423_00391 or aka:TKWG_11425 | -
rxn30397_c: HPROa | trans-4-Hydroxy-L-proline + NAD ⇌ 3-Hydroxy-L-1-pyrroline-5-carboxylate + NADH + 2 H+ | cytosol | 1.5.1.2 | pdag:4362423_00391 or aka:TKWG_11425 | -
rxn30398_c: L-hydroxyproline dehydrogenase (NADP) | NADP + trans-4-Hydroxy-L-proline ⇌ NADPH + 2 H+ + 3-Hydroxy-L-1-pyrroline-5-carboxylate | cytosol | 1.5.1.2 | pdag:4362423_00391 or aka:TKWG_11425 | -
rxn02090_c: Creatinine iminohydrolase | Creatinine + H2O + H+ ⇌ N-Methylhydantoin + NH3 | cytosol | 3.5.4.1, 3.5.4.21 | bbay:A4V04_06110 or pmu:PM0565 | -
rxn35371_c: ARGDC | L-Arginine + H+ ⇌ CO2 + Agmatine | cytosol | 4.1.1.19 | pmu:PM1382 | -
rxn33452_c: Agmatinase | Agmatine + H2O → Urea + Putrescine | cytosol | 3.5.3.11 | pdag:4362423_01907 | -
rxn15947_c: Carboxyspermidine:Nadp+ Oxidoreductase | Putrescine + NADPH + H+ + L-Aspartate4-semialdehyde ⇌ (2S)-2-amino-5-[(3-aminopropyl)amino]pentanoate + H2O + NADP | cytosol | 1.5.1.-, 1.5.1.43 | vsh:BSZ05_00395 | -
rxn15949_c: carboxyspermidine carboxy-lyase (spermidine-forming) | H+ + (2S)-2-amino-5-[(3-aminopropyl)amino]pentanoate → CO2 + Spermidine | cytosol | 4.1.1.-, 4.1.1.96 | pdag:4362423_00506 | -
rxn05124_c: rxn05124 | gamma-L-Glutamylputrescine + H2O + O2 → gamma-glutamyl-gamma-butyraldehyde + NH3 + H2O2 | cytosol | 1.4.3.-, 1.4.3.M3 | pdag:4362423_01905 | -
rxn38142_c: 4-Guanidinobutanamide amidohydrolase | 4-Guanidinobutanamide + H2O → 4-Guanidinobutanoate + NH3 | cytosol | 3.5.1.4 | lagg:B0E33_10030 | -
rxn00002_c: Urea-1-carboxylate amidohydrolase | Allophanate + H2O + 3 H+ → 2 CO2 + 2 NH3 | cytosol | 3.5.1.54 | ndp:E2C04_14660 | -
rxn28377_c: N-acetyl-L-citrulline amidohydrolase | N-Acetyl-L-citrulline + H2O ⇌ Acetate + Citrulline | cytosol | 3.5.1.16 | pdag:4362423_00184 | -
rxn30596_c: 2-N-acetyl-L-ornithine amidohydrolase | H2O + N-Acetylornithine ⇌ Acetate + Ornithine | cytosol | 3.5.1.14, 3.5.1.16 | pdag:4362423_00184 | -
rxn31977_c: Ornithine Decarboxylase | Ornithine + H+ → CO2 + Putrescine | cytosol | 4.1.1.17 | pmu:PM0806 | -
rxn28051_c: Carbamoyl-phosphate:L-ornithine carbamoyltransferase | Carbamoylphosphate + Ornithine → Citrulline + Phosphate + H+ | cytosol | 2.1.3.3 | pmu:PM0808 | -